L-leucine biosynthesis in Desulfocurvibacter africanus subsp. africanus str. Walvis Bay

Class: Amino-acid biosynthesis. Proteins placed by automatic annotation (unreviewed entries).

Sub-pathway: L-leucine from 3-methyl-2-oxobutanoate
Step 1 of 4: 2-isopropylmalate synthase (EC 2.3.3.13). Genes: leuA (Desaf_3263, F3Z3T8)
  3-methyl-2-oxobutanoate + acetyl-CoA + H2O = (2S)-2-isopropylmalate + CoA + H(+) [RHEA:21524]
Step 2 of 4: 3-isopropylmalate dehydratase (EC 4.2.1.33). Genes: leuD (Desaf_3261, F3Z3T6), leuC (Desaf_3262, F3Z3T7)
  (2R,3S)-3-isopropylmalate = (2S)-2-isopropylmalate [RHEA:32287]
Step 3 of 4: 3-isopropylmalate dehydrogenase (EC 1.1.1.85). Genes: leuB (Desaf_3260, F3Z3T5)
  (2R,3S)-3-isopropylmalate + NAD(+) = 4-methyl-2-oxopentanoate + CO2 + NADH [RHEA:32271]
Step 4 of 4: branched-chain-amino-acid transaminase (EC 2.6.1.42). Genes: ilvE (Desaf_0050, F3YV97)
  L-leucine + 2-oxoglutarate = 4-methyl-2-oxopentanoate + L-glutamate [RHEA:18321]
  L-valine + 2-oxoglutarate = 3-methyl-2-oxobutanoate + L-glutamate [RHEA:24813]
  L-isoleucine + 2-oxoglutarate = (S)-3-methyl-2-oxopentanoate + L-glutamate [RHEA:24801]
